# Homologous recombination - Thermoactinomyces vulgaris
KEGG pathway tvu03440
Organism: Thermoactinomyces vulgaris (Prokaryotes > Bacteria > Bacilli > Thermoactinomyces)
Genes are placed on KEGG's reference pathway by orthology. The organism may not use every step.
Class: Genetic Information Processing > Replication and repair

Homologous recombination (HR) is essential for the accurate repair of DNA double-strand breaks (DSBs), potentially lethal lesions. HR takes place in the late S-G2 phase of the cell cycle and involves the generation of a single-stranded region of DNA, followed by strand invasion, formation of a Holliday junction, DNA synthesis using the intact strand as a template, branch migration and resolution. It is investigated that RecA/Rad51 family proteins play a central role. The breast cancer susceptibility protein Brca2 and the RecQ helicase BLM (Bloom syndrome mutated) are tumor suppressors that maintain genome integrity, at least in part, through HR.

[Genes]
* recJ (AB849_012820): single-stranded-DNA-specific exonuclease RecJ [K07462; EC 3.1.-.-]
* ssb (AB849_004960): single-stranded DNA-binding protein [K03111]
* recF (AB849_004850): DNA replication/repair protein RecF [K03629]
* recO (AB849_008865): DNA repair protein RecO [K03584]
* recR (AB849_004505): recombination protein RecR [K06187]
* recA (AB849_010575): recombinase RecA [K03553]
* polA (AB849_001060): DNA polymerase I [K02335; EC 2.7.7.7]
* ruvA (AB849_012875): Holliday junction branch migration protein RuvA [K03550]
* ruvB (AB849_012870): Holliday junction branch migration DNA helicase RuvB [K03551; EC 5.6.2.4]
* ruvC (AB849_012880): crossover junction endodeoxyribonuclease RuvC [K01159; EC 3.1.21.10]
* recG (AB849_009815): ATP-dependent DNA helicase RecG [K03655; EC 5.6.2.4]
* AB849_008260: ATP-dependent RecD-like DNA helicase [K03581; EC 3.1.11.5]
* AB849_001260: DNA polymerase III subunit alpha [K02337; EC 2.7.7.7]
* AB849_002040: PolC-type DNA polymerase III [K03763; EC 2.7.7.7]
* dnaN (AB849_004860): DNA polymerase III subunit beta [K02338; EC 2.7.7.7]
* dnaX (AB849_004515): DNA polymerase III subunit gamma/tau [K02343; EC 2.7.7.7]
* holA (AB849_008680): DNA polymerase III subunit delta [K02340; EC 2.7.7.7]
* holB (AB849_001465): DNA polymerase III subunit delta' [K02341; EC 2.7.7.7]
* priA (AB849_009710): primosomal protein N' [K04066; EC 5.6.2.4]
